7-cyano-7-deazaguanine biosynthesis in Modicisalibacter xianhensis

Class: Purine metabolism. Proteins placed by automatic annotation (unreviewed entries).

Member: 6-carboxytetrahydropterin synthase (EC 4.1.2.50). Genes: SAMN04487959_104161 (A0A1I3A6N0)
  7,8-dihydroneopterin 3'-triphosphate + H2O = 6-carboxy-5,6,7,8-tetrahydropterin + triphosphate + acetaldehyde + 2 H(+) [RHEA:27966]
Member: 7-carboxy-7-deazaguanine synthase (EC 4.3.99.3). Genes: queE (SAMN04487959_104160, A0A1I3A601)
  6-carboxy-5,6,7,8-tetrahydropterin + H(+) = 7-carboxy-7-carbaguanine + NH4(+) [RHEA:27974]
Member: 7-cyano-7-deazaguanine synthase (EC 6.3.4.20). Genes: queC (SAMN04487959_104159, A0A1I3A6I0)
  7-carboxy-7-carbaguanine + NH4(+) + 2 ATP = 7-cyano-7-carbaguanine + 2 AMP + 2 diphosphate + 2 H(+) [RHEA:27982]
